# RNA processing > organelle machinery > ribonuclease activities > endoribonuclease (MNU)

Organism: Salvia bowleyana
Source: MapMan bin assignment (PLAZA 5.0)

Genes assigned to this bin (1):
- SalBow8G4827

Identifier: 16.11.1.7
Parent bin: RNA processing > organelle machinery > ribonuclease activities
